Organism: Sphingobacterium lactis DSM 22361, genome GCF_011046555.1 (Bacteroidota); 11 of 21 orthologous groups of one pathway present.

- SUI1, Translation initiation factor 1 (eIF-1/SUI1) (COG0023): G6N79_RS04155 (WP_103905617.1, 116 aa)
- TufA, Translation elongation factor EF-Tu, a GTPase (COG0050): G6N79_RS00590 (WP_103907701.1, 395 aa)
- Pth, Peptidyl-tRNA hydrolase (COG0193; EC 3.1.1.29): G6N79_RS06585 (WP_103906884.1, 187 aa)
  an N-acyl-L-alpha-aminoacyl-tRNA + H2O = an N-acyl-L-amino acid + a tRNA + H(+)
- PrfA, Protein chain release factor RF1 (COG0216): G6N79_RS02070 (WP_103904949.1, 357 aa)
- Efp, Translation elongation factor P (EF-P)/translation initiation factor 5A (eIF-5A) (COG0231): G6N79_RS05055 (WP_103905451.1, 186 aa)
- Tsf, Translation elongation factor EF-Ts (COG0264): G6N79_RS17445 (WP_103905881.1, 278 aa)
- InfC, Translation initiation factor IF-3 (COG0290): G6N79_RS16750 (WP_234993171.1, 187 aa)
- InfA, Translation initiation factor IF-1 (COG0361): G6N79_RS05940 (WP_002997456.1, 72 aa)
- FusA, Translation elongation factor EF-G, a GTPase (COG0480): G6N79_RS15880 (WP_103907776.1, 707 aa)
- PrfB, Protein chain release factor PrfB (COG1186): G6N79_RS00825 (WP_103904720.1, 136 aa), G6N79_RS04320 (WP_146060586.1, 360 aa)
- eRF1, Peptide chain release factor 1 (eRF1) (COG1503): G6N79_RS12765 (WP_103905367.1, 355 aa)
Not found in this genome: InfB (COG0532), SUI2 (COG1093), GCD2 (COG1184), GCD7 (COG1601), TIF6 (COG1976), EFB1 (COG2092), SelB (COG3276), PrfC (COG4108), TEF1 (COG5256), GCD11 (COG5257)

Pathway or system: Translation factors.
